One subsystem of EMBL GEMs Paenibacillus dendritiformis C454, a genome-scale metabolic model of Paenibacillus dendritiformis C454: 5 reactions and 5 genes.
The model file names no subsystems; reactions are grouped by the subsystem or pathway that their identifiers have in BiGG, VMH, KEGG or MetaCyc, so a group may be only a fragment of its pathway.

1. Glycolate oxidase, EC 1.1.3.15
   Glycolate + O2 -> Glyoxylate + Hydrogen peroxide  (cytosol)
   Genes: WP_006676635.1

2. Glyoxylate oxidase
   Glyoxylate + H2O + NAD+ -> 2 H+ + NADH + Oxalate  (cytosol)
   Genes: WP_006677738.1 or WP_006679153.1

3. Glyoxylate dehydrogenase, EC 1.2.3.5
   Glyoxylate + H2O + O2 -> H+ + Hydrogen peroxide + Oxalate  (cytosol)
   Genes: WP_006678474.1

4. Serine-glyoxilate aminotransferase, EC 2.6.1.45
   Glyoxylate + L-Serine <-> Glycine + Hydroxypyruvate  (cytosol)

5. Glycine oxidase, EC 1.4.3.19, 1.4.3.3
   Glycine + H2O + O2 -> Glyoxylate + Hydrogen peroxide + Ammonium  (cytosol)
   Genes: WP_006677955.1

Genes: WP_006677738.1, WP_006679153.1, WP_006678474.1, WP_006676635.1, WP_006677955.1

Subsystem: Glyoxylate and dicarboxylate metabolism